A KEGG organism pathway
Organism: Rhizobium rhizogenes K84 (Prokaryotes > Bacteria > Alphaproteobacteria > Rhizobium)
Projected from a reference pathway through KEGG orthologs, so not all of it need apply to this organism.

## Reactions
- L-Tyrosine <=> 3-(4-Hydroxyphenyl)pyruvate. L-Tyrosine + 2-Oxoglutarate <=> 3-(4-Hydroxyphenyl)pyruvate + L-Glutamate (R00734, EC 2.6.1.1, 2.6.1.9). Catalysed by aspartate aminotransferase: aatAch (Arad_3156), aatAc (Arad_7482), aatAch (Arad_8100); histidinol-phosphate aminotransferase: hisC (Arad_1547), hisC (Arad_4217).
- Prephenate => 3-(4-Hydroxyphenyl)pyruvate. Prephenate + NAD+ <=> 3-(4-Hydroxyphenyl)pyruvate + CO2 + NADH + H+ (R01728, EC 1.3.1.12). Catalysed by cyclohexadieny/prephenate dehydrogenase: tyrC (Arad_4216).

The pathway described above: Novobiocin biosynthesis - Rhizobium rhizogenes K84
KEGG pathway ara00401
Class: Metabolism > Biosynthesis of other secondary metabolites
